Organism: Lupinus albus
Source: MapMan bin assignment (PLAZA 5.0)

Genes assigned to this bin (2):
- Lalb_Chr01g0001081
- Lalb_Chr03g0024511

MapMan bin: Coenzyme metabolism > biotin biosynthesis > biotin synthase
Identifier: 7.6.3
Parent bin: Coenzyme metabolism > biotin biosynthesis
